RNA degradation - Paraglaciecola psychrophila
KEGG pathway gps03018
Organism: Paraglaciecola psychrophila (Prokaryotes > Bacteria > other Gammaproteobacteria > Paraglaciecola)
Genes are placed on KEGG's reference pathway by orthology. The organism may not use every step.
Class: Genetic Information Processing > Folding, sorting and degradation

## Genes
C427_4944: dinucleoside polyphosphate hydrolase [K08311; EC 3.6.1.-]
C427_2794: ribonuclease [K08300; EC 3.1.26.12]
C427_0161: ATP-dependent RNA helicase RhlB [K03732; EC 5.6.2.7]
eno (C427_1599): phosphopyruvate hydratase [K01689; EC 4.2.1.11]
C427_1851: polyribonucleotide nucleotidyltransferase [K00962; EC 2.7.7.8]
C427_2583: DEAD-box ATP dependent DNA helicase [K11927; EC 5.6.2.7]
C427_2589: DEAD-box ATP dependent DNA helicase [K11927; EC 5.6.2.7]
C427_2685: ATP-dependent RNA helicase [K11927; EC 5.6.2.7]
C427_2793: DEAD/DEAH box helicase [K11927; EC 5.6.2.7]
C427_3378: DEAD/DEAH box helicase [K11927; EC 5.6.2.7]
C427_4523: ribonuclease R [K12573; EC 3.1.13.1]
C427_0376: DEAD/DEAH box helicase [K05592; EC 5.6.2.7]
recQ (C427_5232): ATP-dependent DNA helicase recQ [K03654; EC 5.6.2.4]
C427_5263: ATP-dependent DNA helicase RecQ [K03654; EC 5.6.2.4]
rho (C427_0159): transcription termination factor Rho [K03628]
C427_2702: transcription termination factor Rho [K03628]
C427_0684: beta-lactamase domain-containing protein [K12574; EC 3.1.-.-]
C427_3268: 6-phosphofructokinase [K00850; EC 2.7.1.11]
C427_3158: chaperone protein DnaK [K04043]
dnaK1 (C427_4340): molecular chaperone DnaK [K04043]
C427_4988: chaperonin GroEL [K04077; EC 5.6.1.7]
C427_0391: RNA-binding protein Hfq [K03666]
C427_1519: polyphosphate kinase [K00937; EC 2.7.4.1]
C427_0538: poly(A) polymerase [K00970; EC 2.7.7.19]
